One subsystem of AGORA2 Fusobacterium mortiferum ATCC 9817, a genome-scale metabolic model of Fusobacterium mortiferum ATCC 9817, version 2.01: 12 reactions and 16 genes.

- D-ribulose 5-phosphate(2-) <-> D-Arabinose 5-phosphate in the cytosol. arabinose-5-phosphate isomerase (EC 5.3.1.13), encoded by 469616.3.peg.2131. MetaNetX MNXR300.
- L-arabinitol + NADP+ <-> L-arabinose + H+ + NADPH in the cytosol. L-arabinitol:NADP oxidoreductase (EC 1.1.1.21), encoded by 469616.3.peg.1595. MetaNetX MNXR757.
- D-Altronate -> 2-Dehydro-3-deoxy-D-gluconate + H2O in the cytosol. altronate hydrolase (EC 4.2.1.7), encoded by 469616.3.peg.1273 or (469616.3.peg.732 and 469616.3.peg.733). MetaNetX MNXR686.
- 2-Dehydro-3-deoxy-D-gluconate + ATP -> 2-Dehydro-3-deoxy-D-gluconate 6-phosphate + ADP + H+ in the cytosol. 2-dehydro-3-deoxygluconokinase (EC 2.7.1.178, 2.7.1.45), encoded by 469616.3.peg.1252.
- D-glucuronate <-> D-Fructuronate in the cytosol. glucuronate isomerase (D-glucuronate) (EC 5.3.1.12), encoded by 469616.3.peg.1274 and 469616.3.peg.1275. MetaNetX MNXR2849.
- D-Mannonate + NAD+ <-> D-Fructuronate + H+ + NADH in the cytosol. Mannonate oxidoreductase (EC 1.1.1.57), encoded by 469616.3.peg.1277. MetaNetX MNXR3421.
- D-Galacturonate <-> D-Tagaturonate in the cytosol. glucuronate isomerase (D-galacturonate) (EC 5.3.1.12), encoded by 469616.3.peg.1274 and 469616.3.peg.1275. MetaNetX MNXR84894.
- D-Altronate + NAD+ <-> H+ + NADH + D-Tagaturonate in the cytosol. tagaturonate reductase (EC 1.1.1.58), encoded by 469616.3.peg.1272. MetaNetX MNXR4977.
- D-Mannonate -> 2-Dehydro-3-deoxy-D-gluconate + H2O in the cytosol. D-mannonate hydrolyase (EC 4.2.1.8), encoded by 469616.3.peg.1276. MetaNetX MNXR3617.
- L-Ribulose 5-phosphate <-> L-Xylulose 5-phosphate in the cytosol. L-ribulose-5-phosphate 3-epimerase (EC 5.1.3.22, 5.-.-.-), encoded by 469616.3.1498_38.peg. MetaNetX MNXR5347.
- H2O + 2 NAD+ + UDPglucose <-> 3 H+ + 2 NADH + UDP-D-glucuronate in the cytosol. UDPglucoseNAD+ oxidoreductase (EC 1.1.1.22), encoded by 469616.3.peg.2264 or 469616.3.peg.2270 or 469616.3.peg.594. MetaNetX MNXR70030.
- aldehydo-D-xylose <-> D-xylulose in the cytosol. xylose isomerase (EC 5.3.1.5), encoded by 469616.3.peg.337. MetaNetX MNXR93714.

Subsystem: Pentose and glucuronate interconversions